Organism: Salipiger abyssi. Proteins placed by automatic annotation (unreviewed entries).

Sub-pathway: L-homocysteine from O-succinyl-L-homoserine
Step 1 of 1. Genes: metZ (Ga0080574_TMP3590, A0A1P8UWY9)
  O-succinyl-L-homoserine + hydrogen sulfide = L-homocysteine + succinate [RHEA:27826]

Sub-pathway: L-homoserine from L-aspartate
Step 1 of 3: aspartate kinase (EC 2.7.2.4). Genes: Ga0080574_TMP1202 (A0A1P8UQ63)
  L-aspartate + ATP = 4-phospho-L-aspartate + ADP [RHEA:23776]
Step 2 of 3: aspartate-semialdehyde dehydrogenase (EC 1.2.1.11). Genes: asd (Ga0080574_TMP2066, A0A1P8USL7)
  L-aspartate 4-semialdehyde + phosphate + NADP(+) = 4-phospho-L-aspartate + NADPH + H(+) [RHEA:24284]

Sub-pathway: L-methionine from L-homocysteine (MetH route)
Step 1 of 1: methionine synthase (EC 2.1.1.13). Genes: Ga0080574_TMP3719 (A0A1P8UXC6)
  (6S)-5-methyl-5,6,7,8-tetrahydrofolate + L-homocysteine = (6S)-5,6,7,8-tetrahydrofolate + L-methionine [RHEA:11172]

Sub-pathway: O-acetyl-L-homoserine from L-homoserine
Step 1 of 1: homoserine O-acetyltransferase (EC 2.3.1.31). Genes: metAA (Ga0080574_TMP4426, A0A1P8UZD0)
  L-homoserine + acetyl-CoA = O-acetyl-L-homoserine + CoA [RHEA:13701]

Not placed at a step:
Other members. Genes: Ga0080574_TMP866 (A0A1P8UP84)

Pathway: L-methionine biosynthesis via de novo pathway (amino-acid biosynthesis) in Salipiger abyssi.
